Peptidyl-diphthamide biosynthesis in Myotis davidii

Class: Protein modification. Proteins placed by automatic annotation (unreviewed entries).

Member: 2-(3-amino-3-carboxypropyl)histidine synthase (EC 2.5.1.108). Genes: MDA_GLEAN10016893 (L5LND9)
  L-histidyl-[translation elongation factor 2] + S-adenosyl-L-methionine = 2-[(3S)-amino-3-carboxypropyl]-L-histidyl-[translation elongation factor 2] + S-methyl-5'-thioadenosine + H(+) [RHEA:36783]
Member: diphthine methyl ester synthase (EC 2.1.1.314). Genes: MDA_GLEAN10024679 (L5LXD9)
  2-[(3S)-amino-3-carboxypropyl]-L-histidyl-[translation elongation factor 2] + 4 S-adenosyl-L-methionine = diphthine methyl ester-[translation elongation factor 2] + 4 S-adenosyl-L-homocysteine + 3 H(+) [RHEA:42652]
Other members. Genes: MDA_GLEAN10014376 (L5LYP6)
